Pyruvate oxidation in Mycobacterium tuberculosis H37Rv

Genome GCF_000195955.2 (Actinomycetota); 8 of 10 orthologous groups present.

- AcoB, Pyruvate/2-oxoglutarate/acetoin dehydrogenase complex, dehydrogenase (E1) component, beta subunit (COG0022; EC 1.2.4.1): Rv2496c (NP_217012.1, 348 aa)
  N(6)-[(R)-lipoyl]-L-lysyl-[protein] + pyruvate + H(+) = N(6)-[(R)-S(8)-acetyldihydrolipoyl]-L-lysyl-[protein] + CO2
- AceF, Pyruvate/2-oxoglutarate dehydrogenase complex, dihydrolipoamide acyltransferase (E2) component (COG0508; EC 2.3.1.12): Rv1248c (NP_215764.2, 1231 aa), Rv1734c (NP_216250.1, 80 aa), Rv2215 (NP_216731.1, 553 aa), Rv2495c (NP_217011.1, 393 aa)
  N(6)-[(R)-dihydrolipoyl]-L-lysyl-[protein] + acetyl-CoA = N(6)-[(R)-S(8)-acetyldihydrolipoyl]-L-lysyl-[protein] + CoA
- PorA, Pyruvate:ferredoxin oxidoreductase or related 2-oxoacid:ferredoxin oxidoreductase, alpha subunit (COG0674; EC 1.2.7.1): Rv2455c (NP_216971.1, 653 aa)
  2 oxidized [2Fe-2S]-[ferredoxin] + pyruvate + CoA = 2 reduced [2Fe-2S]-[ferredoxin] + acetyl-CoA + CO2 + H(+)
- PorB, Pyruvate:ferredoxin oxidoreductase or related 2-oxoacid:ferredoxin oxidoreductase, beta subunit (COG1013; EC 1.2.7.1): Rv2454c (NP_216970.1, 373 aa)
  2 oxidized [2Fe-2S]-[ferredoxin] + pyruvate + CoA = 2 reduced [2Fe-2S]-[ferredoxin] + acetyl-CoA + CO2 + H(+)
- PorG, Pyruvate:ferredoxin oxidoreductase or related 2-oxoacid:ferredoxin oxidoreductase, gamma subunit (COG1014; EC 1.2.7.1): Rv2455c (NP_216971.1, 653 aa)
  2 oxidized [2Fe-2S]-[ferredoxin] + pyruvate + CoA = 2 reduced [2Fe-2S]-[ferredoxin] + acetyl-CoA + CO2 + H(+)
- AcoA, TPP-dependent pyruvate or acetoin dehydrogenase subunit alpha (COG1071; EC 1.2.4.1): Rv0843 (NP_215358.1, 334 aa), Rv2497c (NP_217013.1, 367 aa)
  N(6)-[(R)-lipoyl]-L-lysyl-[protein] + pyruvate + H(+) = N(6)-[(R)-S(8)-acetyldihydrolipoyl]-L-lysyl-[protein] + CO2
- AceE, Pyruvate dehydrogenase complex, dehydrogenase (E1) component (COG2609; EC 1.2.4.1): Rv2241 (NP_216757.3, 901 aa)
  N(6)-[(R)-lipoyl]-L-lysyl-[protein] + pyruvate + H(+) = N(6)-[(R)-S(8)-acetyldihydrolipoyl]-L-lysyl-[protein] + CO2
- PDC1, TPP-dependent 2-oxoacid decarboxylase, includes indolepyruvate decarboxylase (COG3961; EC 4.1.1.1): Rv0853c (NP_215368.1, 560 aa)
  a 2-oxocarboxylate + H(+) = an aldehyde + CO2
Not found in this genome: PorD (COG1144), PflD (COG1882)
